Phospholipid metabolism in Azoarcus indigens

Class: Lipid metabolism. Proteins placed by automatic annotation (unreviewed entries).

Member: acyl phosphate:glycerol-3-phosphate acyltransferase (EC 2.3.1.275). Genes: plsY (C7389_104227, A0A4V3BNC3)
  an acyl phosphate + sn-glycerol 3-phosphate = a 1-acyl-sn-glycero-3-phosphate + phosphate [RHEA:34075]
Member: phosphate acyltransferase (EC 2.3.1.274). Genes: plsX (C7389_103129, A0A4R6EDH0)
  a fatty acyl-[ACP] + phosphate = an acyl phosphate + holo-[ACP] [RHEA:42292]
